Isopentenyl diphosphate biosynthesis via mevalonate pathway in Listeria fleischmannii 1991

Class: Isoprenoid biosynthesis. Proteins placed by automatic annotation (unreviewed entries).

Other members. Genes: X560_0973 (A0A0J8GBJ2), X560_0975 (A0A0J8GGD5)
